RNA polymerase in Dolichospermum flos-aquae CCAP 1403 13F

Genome GCF_012516395.1 (Cyanobacteriota); 7 of 16 orthologous groups present.

- RpoA, DNA-directed RNA polymerase, alpha subunit/40 kD subunit (COG0202): HGD76_RS06515 (WP_015079190.1, 314 aa)
- RpoB, DNA-directed RNA polymerase, beta subunit/140 kD subunit (COG0085): HGD76_RS03355 (WP_168652194.1, 1112 aa)
- RpoC, DNA-directed RNA polymerase, beta' subunit/160 kD subunit (COG0086): HGD76_RS03340 (WP_168694964.1, 1392 aa), HGD76_RS03345 (WP_015083024.1, 630 aa)
- RpoD, DNA-directed RNA polymerase, sigma subunit (sigma70/sigma32) (COG0568): HGD76_RS08000 (WP_168633548.1, 318 aa), HGD76_RS13900 (WP_168696138.1, 411 aa), HGD76_RS21110 (WP_015081056.1, 391 aa), HGD76_RS21340 (WP_148764522.1, 389 aa), HGD76_RS21705 (WP_015083343.1, 327 aa)
- RpoE, DNA-directed RNA polymerase specialized sigma subunit, sigma24 family (COG1595): HGD76_RS09410 (WP_233467149.1, 258 aa), HGD76_RS10565 (WP_015079318.1, 215 aa), HGD76_RS10755 (WP_168695773.1, 284 aa), HGD76_RS18920 (WP_015078515.1, 218 aa)
- RpoZ, DNA-directed RNA polymerase, subunit K/omega (COG1758): HGD76_RS11475 (WP_015079483.1, 78 aa)
- FliA, DNA-directed RNA polymerase specialized sigma subunit (COG1191): HGD76_RS17410 (WP_168696527.1, 263 aa)
Not found in this genome: RpoE (COG3343), RpoEps (COG5503), RpoF (COG1460), RpoN (COG1508), RPB5 (COG2012), RPB7 (COG1095), RPB9 (COG1594), RPB11 (COG1761), RPC10 (COG1996)
